# Histidine metabolism - Streptomyces glycanivorans
KEGG pathway sgly00340
Organism: Streptomyces glycanivorans (Prokaryotes > Bacteria > Actinomycetota > Streptomyces)
Genes are placed on KEGG's reference pathway by orthology. The organism may not use every step.
Only part of this genome's gene assignments is listed here.
Class: Metabolism > Amino acid metabolism

Histidine biosynthesis, PRPP => histidine (module M00026, complete in this genome)
1. 5-Phospho-alpha-D-ribose 1-diphosphate <=> 1-(5-Phospho-D-ribosyl)-ATP. 1-(5-Phospho-D-ribosyl)-ATP + Diphosphate <=> ATP + 5-Phospho-alpha-D-ribose 1-diphosphate (R01071, EC 2.4.2.17). Catalysed by ATP phosphoribosyltransferase: hisG (P8A20_31490).
2. 1-(5-Phospho-D-ribosyl)-ATP => Phosphoribosyl-AMP. Reaction R04035.
3. Phosphoribosyl-AMP => 5-(5-Phospho-D-ribosylaminoformimino)-1-(5-phosphoribosyl)-imidazole-4-carboxamide. Phosphoribosyl-AMP + H2O <=> 5-(5-Phospho-D-ribosylaminoformimino)-1-(5-phosphoribosyl)-imidazole-4-carboxamide (R04037, EC 3.5.4.19). Catalysed by phosphoribosyl-AMP cyclohydrolase: hisI (P8A20_27535).
4. 5-(5-Phospho-D-ribosylaminoformimino)-1-(5-phosphoribosyl)-imidazole-4-carboxamide => N-(5'-Phospho-D-1'-ribulosylformimino)-5-amino-1-(5''-phospho-D-ribosyl)-4-imidazolecarboxamide. Reaction R04640.
5. N-(5'-Phospho-D-1'-ribulosylformimino)-5-amino-1-(5''-phospho-D-ribosyl)-4-imidazolecarboxamide => D-erythro-1-(Imidazol-4-yl)glycerol 3-phosphate. N-(5'-Phospho-D-1'-ribulosylformimino)-5-amino-1-(5''-phospho-D-ribosyl)-4-imidazolecarboxamide + L-Glutamine <=> D-erythro-1-(Imidazol-4-yl)glycerol 3-phosphate + 1-(5'-Phosphoribosyl)-5-amino-4-imidazolecarboxamide + L-Glutamate (R04558, EC 4.3.2.10). Catalysed by imidazole glycerol-phosphate synthase subunit HisF: hisF (P8A20_27485); imidazole glycerol-phosphate synthase subunit HisH: hisH (P8A20_27470).
6. D-erythro-1-(Imidazol-4-yl)glycerol 3-phosphate => 3-(Imidazol-4-yl)-2-oxopropyl phosphate. D-erythro-1-(Imidazol-4-yl)glycerol 3-phosphate <=> 3-(Imidazol-4-yl)-2-oxopropyl phosphate + H2O (R03457, EC 4.2.1.19). Catalysed by imidazoleglycerol-phosphate dehydratase: hisB (P8A20_27460).
7. 3-(Imidazol-4-yl)-2-oxopropyl phosphate <=> L-Histidinol phosphate. L-Histidinol phosphate + 2-Oxoglutarate <=> 3-(Imidazol-4-yl)-2-oxopropyl phosphate + L-Glutamate (R03243, EC 2.6.1.9). Catalysed by histidinol-phosphate aminotransferase: hisC (P8A20_17865), P8A20_27455, cobC (P8A20_28540).
8. L-Histidinol phosphate => L-Histidinol. L-Histidinol phosphate + H2O <=> L-Histidinol + Orthophosphate (R03013, EC 3.1.3.15). Catalysed by histidinol-phosphatase: hisN (P8A20_12075).
9. L-Histidinol => L-Histidinal. L-Histidinol + NAD+ <=> L-Histidinal + NADH + H+ (R03012, EC 1.1.1.23). Catalysed by histidinol dehydrogenase: hisD (P8A20_27450).
10. L-Histidinal => L-Histidine. L-Histidinal + H2O + NAD+ <=> L-Histidine + NADH + H+ (R01163, EC 1.1.1.23). Catalysed by histidinol dehydrogenase: hisD.

Ergothioneine biosynthesis, bacteria, histidine => ergothioneine (module M01062, partly present)
1. L-Glutamate + L-Cysteine => gamma-L-Glutamyl-L-cysteine. ATP + L-Glutamate + L-Cysteine <=> ADP + Orthophosphate + gamma-L-Glutamyl-L-cysteine (R00894, EC 6.3.2.2). Catalysed by glutamate---cysteine ligase: egtA (P8A20_02070).
2. New starting compound: L-Histidine => Hercynine. L-Histidine + 3 S-Adenosyl-L-methionine + H+ <=> Hercynine + 3 S-Adenosyl-L-homocysteine (R01169, EC 2.1.1.44). Catalysed by L-histidine Nalpha-methyltransferase: egtD (P8A20_02085).
3. gamma-L-Glutamyl-L-cysteine + Hercynine => gamma-L-Glutamyl-S-(hercyn-2-yl)-L-cysteine S-oxide. Hercynine + gamma-L-Glutamyl-L-cysteine + Oxygen <=> gamma-L-Glutamyl-S-(hercyn-2-yl)-L-cysteine S-oxide + H2O (R11013, EC 1.14.99.50). Catalysed by gamma-glutamyl hercynylcysteine S-oxide synthase: egtB (P8A20_02075).
4. gamma-L-Glutamyl-S-(hercyn-2-yl)-L-cysteine S-oxide => S-(Hercyn-2-yl)-L-cysteine S-oxide. gamma-L-Glutamyl-S-(hercyn-2-yl)-L-cysteine S-oxide + H2O <=> S-(Hercyn-2-yl)-L-cysteine S-oxide + L-Glutamate (R11021, EC 3.5.1.118). Catalysed by gamma-glutamyl hercynylcysteine S-oxide hydrolase: egtC (P8A20_02080).
5. S-(Hercyn-2-yl)-L-cysteine S-oxide => Ergothioneine. Reaction R11023.

Further reactions
- L-Histidine => Urocanate. L-Histidine <=> Urocanate + Ammonia (R01168, EC 4.3.1.3). Catalysed by histidine ammonia-lyase: hutH (P8A20_13315).
- 4-Imidazolone-5-propanoate => N-Formimino-L-glutamate. 4-Imidazolone-5-propanoate + H2O <=> N-Formimino-L-glutamate (R02288, EC 3.5.2.7). Catalysed by imidazolonepropionase: hutI (P8A20_21550).
- Imidazole-4-acetaldehyde => Imidazole-4-acetate. Imidazole-4-acetaldehyde + NAD+ + H2O <=> Imidazole-4-acetate + NADH + H+ (R04065, EC 1.2.1.3). Catalysed by aldehyde dehydrogenase (NAD+): P8A20_20440.

Modules complete in this genome
- Histidine biosynthesis, PRPP => histidine (M00026)
